AGORA2 Odoribacter splanchnicus ERR1203973: Pentose and glucuronate interconversions
Organism: Odoribacter splanchnicus ERR1203973
4 reactions and 4 genes.
Reactions are grouped by the subsystem they have in other AGORA2 strains.

reaction | equation | compartment | EC | gene rule | PMID
A5PISO: arabinose-5-phosphate isomerase | D-ribulose 5-phosphate(2-) <-> D-Arabinose 5-phosphate | cytoplasm | 5.3.1.13 | ERR1203973.contigs.RAST.CDS.3375 | -
ARAI: L-arabinose isomerase | L-arabinose <-> L-Ribulose | cytoplasm | 5.3.1.4 | ERR1203973.contigs.RAST.CDS.1754 | -
RBP4E: L-ribulose-phosphate 4-epimerase | L-Ribulose 5-phosphate <-> D-xylulose 5-phosphate(2-) | cytoplasm | 5.1.3.4 | ERR1203973.contigs.RAST.CDS.1755 | -
XYLI1: xylose isomerase | aldehydo-D-xylose <-> D-xylulose | cytoplasm | 5.3.1.5 | ERR1203973.contigs.RAST.CDS.1693 | -

Genes: ERR1203973.contigs.RAST.CDS.3375, ERR1203973.contigs.RAST.CDS.1754, ERR1203973.contigs.RAST.CDS.1755, ERR1203973.contigs.RAST.CDS.1693